Organism: Glycine max
Source: MapMan bin assignment (PLAZA 5.0)

Endoribonuclease (5):
- LOC100809325 (tRNase Z TRZ1)
- LOC100784996 (tRNase Z TRZ3, mitochondrial)
- LOC100808196 (tRNase Z TRZ2, chloroplastic)
- LOC100807082 (ribonuclease Z, chloroplastic-like)
- LOC100786011 (tRNase Z TRZ3, mitochondrial)

Protein-only (6):
- LOC100809412 (proteinaceous RNase P 1, chloroplastic/mitochondrial)
- LOC100786913 (proteinaceous RNase P 1, chloroplastic/mitochondrial)
- LOC100802795 (proteinaceous RNase P 2)
- LOC100787851 (proteinaceous RNase P 1, chloroplastic/mitochondrial)
- LOC100804176 (proteinaceous RNase P 2)
- Glyma.05G230102

RNase P complex (24):
Glyma.04G000100, Glyma.04G053700, Glyma.08G356000, Glyma.09G000100, Glyma.09G286500, Glyma.16G000100, Glyma.17G000200, LOC100499751, LOC100527772, LOC100775737, LOC100776746, LOC100779855, LOC100787335, LOC100788705, LOC100792158, LOC100794981, LOC100795942, LOC100798058, LOC100802747, LOC100802967, LOC100804648, LOC100804901, LOC100805011, LOC100818986

MapMan bin: RNA processing > ribonuclease activities
Identifier: 16.6
Parent bin: RNA processing
Child terms with annotated genes: RNA processing > ribonuclease activities > endoribonuclease (RNase Z) (5); RNA processing > ribonuclease activities > protein-only ribonuclease (RNase P) (6); RNA processing > ribonuclease activities > RNA-dependent RNase P complex (24)
